Carbohydrate-active enzymes of one genome, by CAZy family (locus or protein name [GenBank protein]).
Glycoside Hydrolases (GH) in 35 proteins; GlycosylTransferases (GT) in 37 proteins; Polysaccharide Lyases (PL) in 2 proteins; Carbohydrate Esterases (CE) in 2 proteins; Carbohydrate-Binding Modules (CBM) in 8 proteins

GH1
  IZR02_11735 [QXE29052.1]
  IZR02_01895 [QXE30290.1]
  IZR02_09555 [QXE28653.1]
GH3
  IZR02_03600 [QXE30606.1]
  IZR02_09610 [QXE28663.1]
  IZR02_01810 [QXE30273.1]
GH5
  IZR02_15505 [QXE29738.1]
GH13
  IZR02_01850 [QXE30281.1]
  IZR02_16575 (TreZ) [QXE29927.1]
  IZR02_16570 (TreY) [QXE29926.1]
  IZR02_08620 [QXE28480.1]
  IZR02_16040 [QXE29834.1]
  IZR02_07685 [QXE31349.1]
GH18
  IZR02_15530 (fragment) [QXE31615.1]
GH20
  IZR02_04440 [QXE30757.1]
  IZR02_04395 [QXE30748.1]
GH29
  IZR02_07165 [QXE31251.1]
  IZR02_07200 [QXE31258.1]
GH35
  IZR02_02060 [QXE30321.1]
GH38
  IZR02_15495 [QXE29736.1]
GH65
  IZR02_12565 [QXE29199.1]
  IZR02_05285 [QXE30913.1]
GH92
  IZR02_15525 [QXE29742.1]
GH114
  IZR02_13695 [QXE29407.1]
GH154
  IZR02_14550 [QXE29560.1]
GH171
  IZR02_15765 [QXE29787.1]
GH184
  IZR02_16880 [QXE31663.1]
  IZR02_14075 [QXE29477.1]
GHnc
  IZR02_07650 [QXE31343.1]
  IZR02_05475 [QXE30949.1]
GT1
  IZR02_16505 [QXE29913.1]
GT2
  IZR02_05775 [QXE30999.1]
  IZR02_05370 [QXE30929.1]
  IZR02_05720 [QXE31505.1]
  IZR02_04125 [QXE30699.1]
  IZR02_05865 [QXE31016.1]
  IZR02_05895 [QXE31022.1]
  IZR02_01420 [QXE30201.1]
  IZR02_15645 [QXE29764.1]
  IZR02_05860 [QXE31508.1]
  IZR02_05850 [QXE31014.1]
  IZR02_02525 [QXE30409.1]
  IZR02_05890 [QXE31021.1]
  IZR02_11255 [QXE28966.1]
  IZR02_05790 [QXE31002.1]
  IZR02_05835 [QXE31011.1]
  IZR02_05845 [QXE31013.1]
  IZR02_05800 [QXE31004.1]
  IZR02_02585 [QXE30421.1]
GT4
  IZR02_02550 [QXE30414.1]
  IZR02_06840 [QXE31193.1]
  IZR02_04185 [QXE30709.1]
  IZR02_02570 [QXE30418.1]
  IZR02_15480 [QXE29733.1]
  IZR02_02575 [QXE30419.1]
  IZR02_15475 [QXE29732.1]
  IZR02_09170 (GlgA) [QXE28582.1]
GT20
  IZR02_07135 [QXE31245.1]
GT28
  IZR02_10290 [QXE28790.1]
GT39
  IZR02_11775 [QXE29059.1]
GT51
  IZR02_12495 [QXE31584.1]
GT94
  IZR02_05795 [QXE31003.1]
  IZR02_02535 [QXE30411.1]
GT119
  IZR02_10295 (FtsW) [QXE28791.1]
  IZR02_00135 [QXE29980.1]
GTnc
  IZR02_05765 [QXE30997.1]
  IZR02_05925 [QXE31026.1]
PL33
  IZR02_14540 [QXE29558.1]
PL42+CBMnc
  IZR02_14865 [QXE29619.1]
CE9
  IZR02_01155 [QXE30155.1]
  IZR02_04435 [QXE30756.1]
CBM32+GH101+CBM32
  IZR02_02065 [QXE30322.1]
CBM48+GH13
  IZR02_07690 (GlgX) [QXE31350.1]
  IZR02_07680 (GlgB) [QXE31348.1]
  IZR02_16565 (GlgX) [QXE29925.1]
CBM50
  IZR02_16770 [QXE31643.1]
  IZR02_10850 [QXE28889.1]
CBM50+CBM50+CBM50+GH184
  IZR02_10350 [QXE28802.1]

The entry described above is Microbacterium paraoxydans 70447.